A KEGG organism pathway
Organism: Hemitrygon akajei (red stingray) (Eukaryotes > Animals > other Vertebrates > Cartilaginous fishes)
Derived from the reference map by orthology, which does not show that the pathway is active here.

Reactions:
- 4-Imidazolone-5-propanoate => N-Formimino-L-glutamate. 4-Imidazolone-5-propanoate + H2O <=> N-Formimino-L-glutamate (R02288, EC 3.5.2.7). Catalysed by imidazolonepropionase: amdhd1 (140738531).
- N-Formimino-L-glutamate <=> L-Glutamate. 5-Formiminotetrahydrofolate + L-Glutamate <=> Tetrahydrofolate + N-Formimino-L-glutamate (R02287, EC 2.1.2.5). Catalysed by glutamate formiminotransferase / formiminotetrahydrofolate cyclodeaminase: ftcd (140728141).
- Imidazole-4-acetaldehyde => Imidazole-4-acetate. Imidazole-4-acetaldehyde + NAD+ + H2O <=> Imidazole-4-acetate + NADH + H+ (R04065, EC 1.2.1.3). Catalysed by aldehyde dehydrogenase (NAD+): 140731621; aldehyde dehydrogenase family 9 member A1: 140737235; aldehyde dehydrogenase family 7 member A1: aldh7a1 (140740484).
- N-Formyl-L-aspartate => L-Aspartate. N-Formyl-L-aspartate + H2O <=> Formate + L-Aspartate (R00526, EC 3.5.1.15). Catalysed by aspartoacylase: aspa (140731658).
- Carnosine => L-Histidine. Carnosine + H2O <=> beta-Alanine + L-Histidine (R01166, EC 3.4.13.18). Catalysed by cytosolic nonspecific dipeptidase: cndp2 (140730884).
- L-Histidine => Histamine. L-Histidine <=> Histamine + CO2 (R01167, EC 4.1.1.22). Catalysed by histidine decarboxylase: hdc (140718713).
- N-Methylhistamine => Methylimidazole acetaldehyde. N-Methylhistamine + H2O + Oxygen <=> Methylimidazole acetaldehyde + Ammonia + Hydrogen peroxide (R04674, EC 1.4.3.4). Catalysed by monoamine oxidase: maoa (140727776), 140734072.
- Carnosine => beta-Alanyl-N(pi)-methyl-L-histidine. S-Adenosyl-L-methionine + Carnosine <=> S-Adenosyl-L-homocysteine + beta-Alanyl-N(pi)-methyl-L-histidine (R02144, EC 2.1.1.22). Catalysed by carnosine N-methyltransferase: carnmt1 (140740641).

This pathway is Histidine metabolism - Hemitrygon akajei (red stingray).
KEGG pathway haka00340
Class: Metabolism > Amino acid metabolism
